Coenzyme metabolism > tetrahydrofolate metabolism > tetrahydrofolate (THF) interconversions > 5-formyl-THF cycloligase
Calamus simplicifolius, MapMan bin assignment (PLAZA 5.0)

Identifier: 7.5.7.5
Parent bin: Coenzyme metabolism > tetrahydrofolate metabolism > tetrahydrofolate (THF) interconversions

Genes assigned to this bin (1):
- CALSI_Maker00025881
